Heme A biosynthesis in Komagataeibacter saccharivorans

Class: Porphyrin-containing compound metabolism. Proteins placed by automatic annotation (unreviewed entries).

Sub-pathway: heme A from heme O
Step 1 of 1: heme a synthase (EC 1.17.99.9). Genes: ctaA (CD178_01025, A0A347WAC9)
  Fe(II)-heme o + 2 A + H2O = Fe(II)-heme a + 2 AH2 [RHEA:63388]
